Protoheme biosynthesis in Ferruginivarius sediminum

Class: Porphyrin-containing compound metabolism. Proteins placed by automatic annotation (unreviewed entries).

Sub-pathway: protoheme from protoporphyrin-IX
Step 1 of 1: protoporphyrin ferrochelatase (EC 4.98.1.1); coproporphyrin ferrochelatase (EC 4.99.1.9). Genes: hemH (DRB17_10300, A0A369TBU5)
  heme b + 2 H(+) = protoporphyrin IX + Fe(2+) [RHEA:22584]
  Fe-coproporphyrin III + 2 H(+) = coproporphyrin III + Fe(2+) [RHEA:49572]

Not placed at a step:
Other members. Genes: DRB17_02835 (A0A369TGY6)
